Hypericibacter-adhaerens (paromita98/RECONSTRUCTION-OF-GENOME-SCALE-METABOLIC-MODEL): tetrahydromonapterin biosynthesis
Organism: Hypericibacter adhaerens
5 reactions and 1 gene.

reaction | equation | compartment | EC | gene rule | PMID
rxn00299_c0: GTP 7,8-8,9-dihydrolase | H2O + GTP -> 2 H+ + Formate + 7,8-Dihydroneopterin 3'-triphosphate | cytosol | 3.5.4.16 | NZ_CP042582_1_687850_687293 | -
rxn03419_c0: formamidopyrimidine nucleoside triphosphate amidohydrolase | H2O + Formamidopyrimidine nucleoside triphosphate <-> H+ + Formate + 2,5-Diaminopyrimidine nucleoside triphosphate | cytosol | 3.5.4.16 | NZ_CP042582_1_687850_687293 | -
rxn03421_c0: 2,5-Diaminopyrimidine nucleoside triphosphate mutase | 2,5-Diaminopyrimidine nucleoside triphosphate <-> 2,5-Diamino-6-(5'-triphosphoryl-3',4'-trihydroxy-2'-oxopentyl)- amino-4-oxopyrimidine | cytosol | 3.5.4.16 | NZ_CP042582_1_687850_687293 | -
rxn03174_c0: 2-Amino-4-hydroxy-6-(erythro-1,2,3-trihydroxypropyl) dihydropteridine triphosphate hydrolase | 2,5-Diamino-6-(5'-triphosphoryl-3',4'-trihydroxy-2'-oxopentyl)- amino-4-oxopyrimidine -> H2O + 7,8-Dihydroneopterin 3'-triphosphate | cytosol | 3.5.4.16 | NZ_CP042582_1_687850_687293 | -
rxn00302_c0: GTP 8,9-hydrolase | H2O + GTP -> H+ + Formamidopyrimidine nucleoside triphosphate | cytosol | 3.5.4.16 | NZ_CP042582_1_687850_687293 | -